Organism: Callithrix jacchus

Receptors in cell-cell communication lists:
- CCR1: listed by ConnectomeDB2025; inferred from the human pair; PMID 10910894, 11470772
- CCR2: listed by ConnectomeDB2025; inferred from the human pair; PMID 11470772, 12554737
- CCR5: listed by ConnectomeDB2025; inferred from the human pair; PMID 11470772
- DARC: listed by ConnectomeDB2025; inferred from the human pair; PMID 15358176
- HRH4: listed by ConnectomeDB2025; inferred from the human pair; PMID 15265943

Ligand: CCL16